2-deoxy-D-ribose 1-phosphate degradation in Flagellimonas lutimaris

Class: Carbohydrate degradation. Proteins placed by automatic annotation (unreviewed entries).

Sub-pathway: D-glyceraldehyde 3-phosphate and acetaldehyde from 2-deoxy-alpha-D-ribose 1-phosphate
Step 2 of 2: deoxyribose-phosphate aldolase (EC 4.1.2.4). Genes: deoC (D2V08_09470, A0A3A1NA46)
  2-deoxy-D-ribose 5-phosphate = D-glyceraldehyde 3-phosphate + acetaldehyde [RHEA:12821]
